Organism: Epilithonimonas vandammei. Proteins placed by automatic annotation (unreviewed entries).

Sub-pathway: CDP-diacylglycerol from sn-glycerol 3-phosphate
Step 3 of 3: phosphatidate cytidylyltransferase (EC 2.7.7.41). Genes: EIB74_01760 (A0A3G8ZJB4)
  a 1,2-diacyl-sn-glycero-3-phosphate + CTP + H(+) = a CDP-1,2-diacyl-sn-glycerol + diphosphate [RHEA:16229]

Pathway: CDP-diacylglycerol biosynthesis (phospholipid metabolism) in Epilithonimonas vandammei.
